Selenocysteinyl-tRNA(Sec) biosynthesis in Melissococcus plutonius ATCC 35311

Class: Aminoacyl-tRNA biosynthesis. Proteins placed by automatic annotation (unreviewed entries).

Sub-pathway: L-seryl-tRNA(Sec) from L-serine and tRNA(Sec)
Step 1 of 1: serine--tRNA ligase (EC 6.1.1.11). Genes: serS (MPTP_1950, F3YCW0)
  tRNA(Sec) + L-serine + ATP = L-seryl-tRNA(Sec) + AMP + diphosphate + H(+) [RHEA:42580]
  tRNA(Ser) + L-serine + ATP = L-seryl-tRNA(Ser) + AMP + diphosphate + H(+) [RHEA:12292]
